Organism: Flavobacterium bizetiae. Proteins placed by automatic annotation (unreviewed entries).

Other members. Genes: FLA105534_02853 (A0A6J4GL63)

Pathway: L-phenylalanine degradation (amino-acid degradation) in Flavobacterium bizetiae.
